MapMan bin: Protein biosynthesis > ribosome biogenesis > large ribosomal subunit (LSU)
Species: Pisum sativum
Database: MapMan bin assignment (PLAZA 5.0)
Identifier: 17.1.2
Parent bin: Protein biosynthesis > ribosome biogenesis
Child terms with annotated genes: Protein biosynthesis > ribosome biogenesis > large ribosomal subunit (LSU) > LSU proteome (145); Protein biosynthesis > ribosome biogenesis > large ribosomal subunit (LSU) > LSU processome (50)

Protein biosynthesis > ribosome biogenesis > large ribosomal subunit (LSU) > LSU proteome (145):
Psat0s1164g0040 Psat0s1175g0040 Psat0s1374g0040 Psat0s2194g0080 Psat0s277g0040 Psat0s3039g0040 Psat0s3039g0120 Psat0s3366g0120 Psat0s3525g0120 Psat0s3561g0080 Psat0s3660g0040 Psat0s4036g0080 Psat0s4462g0240 Psat0s4734g0040 Psat0s4766g0080 Psat0s5290g0080 Psat0s5300g0040 Psat0s5922g0040 Psat0s5922g0080 Psat0s6014g0040 Psat0s709g0080 Psat0s929g0040 Psat0ss5162g0040 Psat1g049040 Psat1g080160
Psat1g093240 Psat1g143040 Psat1g190080 Psat1g192040 Psat1g207840 Psat1g211240 Psat1g218480 Psat2g006200 Psat2g006240 Psat2g006280 Psat2g016960 Psat2g033920 Psat2g035880 Psat2g045120 Psat2g061360 Psat2g062400 Psat2g086840 Psat2g120440 Psat2g143720 Psat2g146000 Psat2g155280 Psat2g171400 Psat2g175400 Psat3g011640 Psat3g021400
Psat3g022400 Psat3g027200 Psat3g045440 Psat3g053600 Psat3g090120 Psat3g090160 Psat3g109880 Psat3g145240 Psat3g150800 Psat3g173520 Psat3g173960 Psat3g174960 Psat3g185120 Psat3g189400 Psat3g194840 Psat4g023480 Psat4g025000 Psat4g076440 Psat4g116760 Psat4g134520 Psat4g158720 Psat4g181280 Psat4g194560 Psat4g197080 Psat4g198880
Psat4g202680 Psat4g222680 Psat5g026480 Psat5g042840 Psat5g047280 Psat5g066400 Psat5g069720 Psat5g070760 Psat5g072320 Psat5g074080 Psat5g095240 Psat5g110000 Psat5g116040 Psat5g129760 Psat5g129800 Psat5g135560 Psat5g226880 Psat5g229920 Psat5g230040 Psat5g255600 Psat5g256040 Psat5g257440 Psat5g279280 Psat5g280560 Psat5g282640
Psat5g294280 Psat5g297920 Psat5g298400 Psat5g299640 Psat6g002520 Psat6g004720 Psat6g006640 Psat6g028720 Psat6g041840 Psat6g062960 Psat6g066080 Psat6g066760 Psat6g067240 Psat6g083360 Psat6g107520 Psat6g117760 Psat6g142400 Psat6g150880 Psat6g163720 Psat6g169360 Psat6g182000 Psat6g192240 Psat6g197360 Psat6g237680 Psat7g019360
Psat7g051120 Psat7g058720 Psat7g077760 Psat7g088640 Psat7g095040 Psat7g095240 Psat7g139320 Psat7g143080 Psat7g159120 Psat7g162240 Psat7g174080 Psat7g203880 Psat7g203960 Psat7g209440 Psat7g219200 Psat7g219400 Psat7g220200 Psat7g228520 Psat7g250960 Psat7g261040

Protein biosynthesis > ribosome biogenesis > large ribosomal subunit (LSU) > LSU processome (50):
- Psat0s1511g0040
- Psat0s1535g0080
- Psat0s1782g0040
- Psat0s4552g0080
- Psat1g039480
- Psat1g067800
- Psat1g081880
- Psat1g099480
- Psat1g114800
- Psat1g136480
- Psat1g207400
- Psat1g220040
- Psat2g006920
- Psat2g014720
- Psat2g014800
- Psat2g014840
- Psat2g014960
- Psat2g015040
- Psat2g016360
- Psat2g040720
- Psat2g139240
- Psat3g028160
- Psat3g124440
- Psat3g126040
- Psat4g027720
- Psat4g062600
- Psat4g140720
- Psat4g164400
- Psat4g180280
- Psat4g187880
- Psat5g119160
- Psat5g165320
- Psat5g237960
- Psat5g240720
- Psat5g297440
- Psat5g297560
- Psat6g032480
- Psat6g074040
- Psat6g078200
- Psat6g110240
- Psat6g111600
- Psat6g114680
- Psat6g165000
- Psat6g221600
- Psat6g226520
- Psat6g240320
- Psat7g029680
- Psat7g177400
- Psat7g194920
- Psat7g204840
